Organism: Micromonospora marina. Proteins placed by automatic annotation (unreviewed entries).

Sub-pathway: L-homocysteine from S-adenosyl-L-homocysteine
Step 1 of 1: adenosylhomocysteinase (EC 3.13.2.1). Genes: ahcY (GA0070215_12233, A0A1C4ZYK4)
  S-adenosyl-L-homocysteine + H2O = L-homocysteine + adenosine [RHEA:21708]

Pathway: L-homocysteine biosynthesis (amino-acid biosynthesis) in Micromonospora marina.
